L-proline biosynthesis in Bacillus thermotolerans

Class: Amino-acid biosynthesis. Proteins placed by automatic annotation (unreviewed entries).

Sub-pathway: L-glutamate 5-semialdehyde from L-glutamate
Step 1 of 2: glutamate 5-kinase (EC 2.7.2.11). Genes: proB (QY95_02934, A0A0F5HUX3)
  L-glutamate + ATP = L-glutamyl 5-phosphate + ADP [RHEA:14877]
Step 2 of 2: glutamate-5-semialdehyde dehydrogenase (EC 1.2.1.41). Genes: proA (QY95_02933, A0A0F5HTZ6)
  L-glutamate 5-semialdehyde + phosphate + NADP(+) = L-glutamyl 5-phosphate + NADPH + H(+) [RHEA:19541]

Sub-pathway: L-glutamate 5-semialdehyde from L-ornithine
Step 1 of 1: ornithine aminotransferase (EC 2.6.1.13). Genes: rocD (QY95_00418, A0A0F5I9K0)
  a 2-oxocarboxylate + L-ornithine = L-glutamate 5-semialdehyde + an L-alpha-amino acid [RHEA:13877]

Sub-pathway: L-proline from L-glutamate 5-semialdehyde
Step 1 of 1: pyrroline-5-carboxylate reductase (EC 1.5.1.2). Genes: proC (QY95_03312, A0A0F5HVX8)
  L-proline + NAD(+) = (S)-1-pyrroline-5-carboxylate + NADH + 2 H(+) [RHEA:14105]
  L-proline + NADP(+) = (S)-1-pyrroline-5-carboxylate + NADPH + 2 H(+) [RHEA:14109]
